Pathway: RNA degradation - Brassica rapa (field mustard)
KEGG pathway brp03018
Organism: Brassica rapa (field mustard) (Eukaryotes > Plants > Eudicots > Mustard family)
Derived from the reference map by orthology, which does not show that the pathway is active here.
Class: Genetic Information Processing > Folding, sorting and degradation

The correct processing, quality control and turnover of cellular RNA molecules are critical to many aspects in the expression of genetic information. In eukaryotes, two major pathways of mRNA decay exist and both pathways are initiated by poly(A) shortening of the mRNA. In the 5' to 3' pathway, this is followed by decapping which then permits the 5' to 3' exonucleolytic degradation of transcripts. In the 3' to 5' pathway, the exosome, a large multisubunit complex, plays a key role. The exosome exists in archaeal cells, too. In bacteria, endoribonuclease E, a key enzyme involved in RNA decay and processing, organizes a protein complex called degradosome. RNase E or R interacts with the phosphate-dependent exoribonuclease polynucleotide phosphorylase, DEAD-box helicases, and additional factors in the RNA-degrading complex.

## Interactions and regulation (reference wiring, genes placed by orthology)
  103830833 [PABPC] group (103830833 [PABPC], 103834441 [PABPC], 103831686 [PABPC], 103835691 [PABPC], 103842418 [PABPC], 103844362 [PABPC], 103842244 [PABPC], 103841151 [PABPC], 103848533 [PABPC], 103869619 [PABPC], 103860422 [PABPC], 103863484 [PABPC], 103864463 [PABPC], 103871402 [PABPC], 103864009 [PABPC], 103870139 [PABPC], 103852731 [PABPC], 103864844 [PABPC]) activates 103846764 [CNOT7_8] group (103846764 [CNOT7_8], 103867670 [CNOT7_8], 103848067 [CNOT7_8], 103845561 [CNOT7_8], 103853216 [CNOT7_8], 103843553 [CNOT7_8], 103872392 [CNOT7_8], 103851429 [CNOT7_8], 103832455 [CNOT7_8], 103856505 [CNOT7_8], 103855893 [CNOT7_8], 117128015 [CNOT7_8], 117134058 [CNOT7_8], 117134059 [CNOT7_8]).

## Genes
  103831079: exosome complex component CSL4 [K07573]
  103844513: exosome complex component RRP4 homolog [K03679]
  103834571: putative exosome complex component rrp40 [K03681]
  103838559: exosome complex component RRP43 [K12586]
  103867212: exosome complex component RRP41-like [K12587]
  103849117: exosome complex component RRP42 isoform X2 [K12589]
  103870639: exosome complex component RRP42 [K12589]
  103841986: exosome complex component RRP41 homolog [K11600]
  103830312: exosome complex component RRP41 homolog isoform X1 [K11600]
  103873315: exosome complex exonuclease RRP46 homolog [K12590]
  103830261: exosome complex component RRP45A [K03678]
  103841899: exosome complex component RRP45A [K03678]
  103837810: exosome complex exonuclease RRP44 homolog A [K12585; EC 3.1.13.-]
  103868297: protein RRP6-like 2 isoform X3 [K12591; EC 3.1.13.-]
  103844335: protein RRP6-like 1 isoform X1 [K12591; EC 3.1.13.-]
  103837076: nuclear nucleic acid-binding protein C1D isoform X1 [K12592]
  103874375: nuclear nucleic acid-binding protein C1D isoform X1 [K12592]
  LOC103845371 (103845371): uncharacterized protein LOC103845371 [K12593]
  LOC103851578 (103851578): uncharacterized protein LOC103851578 [K12593]
  103844845: terminal nucleotidyltransferase 4B [K03514; EC 2.7.7.19]
  103829199: DExH-box ATP-dependent RNA helicase DExH9 isoform X1 [K12598; EC 5.6.2.6]
  103838580: DExH-box ATP-dependent RNA helicase DExH9 [K12598; EC 5.6.2.6]
  103870525: DExH-box ATP-dependent RNA helicase DExH10 [K12598; EC 5.6.2.6]
  103873280: DExH-box ATP-dependent RNA helicase DExH11 isoform X1 [K12599; EC 5.6.2.6]
  103832123: tetratricopeptide repeat protein SKI3 [K12600]
  LOC103853257 (103853257): WD repeat-containing protein VIP3 [K12602]
  LOC103834702 (103834702): WD repeat-containing protein VIP3-like [K12602]
  103830169: carbon catabolite repressor protein 4 homolog 2 [K12603; EC 3.1.13.4]
  103840234: glucose-repressible alcohol dehydrogenase transcriptional effector isoform X1 [K12603; EC 3.1.13.4]
  103833806: glucose-repressible alcohol dehydrogenase transcriptional effector isoform X2 [K12603; EC 3.1.13.4]
  103841733: carbon catabolite repressor protein 4 homolog 2 [K12603; EC 3.1.13.4]
  103830166: carbon catabolite repressor protein 4 homolog 1 [K12603; EC 3.1.13.4]
  103862977: carbon catabolite repressor protein 4 homolog 2 [K12603; EC 3.1.13.4]
  LOC103836952 (103836952): CCR4-NOT transcription complex subunit 1 isoform X1 [K12604]
  LOC103843826 (103843826): CCR4-NOT transcription complex subunit 1 isoform X1 [K12604]
  LOC103850259 (103850259): CCR4-NOT transcription complex subunit 1 isoform X1 [K12604]
  LOC103844691 (103844691): CCR4-NOT transcription complex subunit 1-like isoform X1 [K12604]
  103845391: probable NOT transcription complex subunit VIP2 [K12605]
  103836417: probable NOT transcription complex subunit VIP2 isoform X1 [K12605]
  103871522: probable NOT transcription complex subunit VIP2 [K12605]
  103856612: probable NOT transcription complex subunit VIP2 [K12605]
  103851558: probable NOT transcription complex subunit VIP2 isoform X1 [K12605]
  103845854: CCR4-NOT transcription complex subunit 3 isoform X1 [K12580]
  103856292: CCR4-NOT transcription complex subunit 3 isoform X1 [K12580]
  103856293: CCR4-NOT transcription complex subunit 3 isoform X1 [K12580]
  103873411: uncharacterized protein DDB_G0283357 [K10643; EC 2.3.2.27]
  103829751: uncharacterized protein LOC103829751 [K10643; EC 2.3.2.27]
  103833848: uncharacterized protein LOC103833848 [K10643; EC 2.3.2.27]
  103856582: uncharacterized protein LOC103856582 isoform X1 [K10643; EC 2.3.2.27]
  103856584: agglutinin-like protein 5 isoform X1 [K10643; EC 2.3.2.27]
  103864897: uncharacterized protein LOC103864897 isoform X1 [K10643; EC 2.3.2.27]
  103846764: probable CCR4-associated factor 1 homolog 10 [K12581]
  103867670: probable CCR4-associated factor 1 homolog 7 [K12581]
  103848067: probable CCR4-associated factor 1 homolog 9 [K12581]
  103845561: probable CCR4-associated factor 1 homolog 11 [K12581]
  103853216: probable CCR4-associated factor 1 homolog 6 [K12581]
  103843553: LOW QUALITY PROTEIN: probable CCR4-associated factor 1 homolog 1 [K12581]
  103872392: probable CCR4-associated factor 1 homolog 2 [K12581]
  103851429: probable CCR4-associated factor 1 homolog 11 [K12581]
  103832455: probable CCR4-associated factor 1 homolog 6 [K12581]
  103856505: probable CCR4-associated factor 1 homolog 11 [K12581]
  103855893: probable CCR4-associated factor 1 homolog 10 [K12581]
  117128015: probable CCR4-associated factor 1 homolog 5 [K12581]
  117134058: probable CCR4-associated factor 1 homolog 5 [K12581]
  117134059: probable CCR4-associated factor 1 homolog 5 [K12581]
  103867655: CCR4-NOT transcription complex subunit 9 isoform X4 [K12606]
  103869276: CCR4-NOT transcription complex subunit 9 [K12606]
  103835726: CCR4-NOT transcription complex subunit 9 [K12606]
  103857430: CCR4-NOT transcription complex subunit 9 [K12606]
  103855988: CCR4-NOT transcription complex subunit 9 [K12606]
  103873544: protein CAF40-like [K12606]
  103846614: CCR4-NOT transcription complex subunit 9-like [K12606]
  103849237: CCR4-NOT transcription complex subunit 10 isoform X1 [K12607]
  103849216: CCR4-NOT transcription complex subunit 10 isoform X1 [K12607]
  103836597: ABC transporter I family member 19 [K12608]
  103839200: ABC transporter I family member 21 [K12608]
  103847464: ABC transporter I family member 20 [K12608]
  103847246: DExH-box ATP-dependent RNA helicase DExH3 [K14442; EC 5.6.2.6]
  103827605: DExH-box ATP-dependent RNA helicase DExH5, mitochondrial [K14442; EC 5.6.2.6]
  103871455: DExH-box ATP-dependent RNA helicase DExH3 [K14442; EC 5.6.2.6]
  103857598: DExH-box ATP-dependent RNA helicase DExH1 [K14442; EC 5.6.2.6]
  103865072: DExH-box ATP-dependent RNA helicase DExH6 [K14442; EC 5.6.2.6]
  103867932: DExH-box ATP-dependent RNA helicase DExH6 [K14442; EC 5.6.2.6]
  103828555: uncharacterized CRM domain-containing protein At3g25440, chloroplastic isoform X1 [K01148; EC 3.1.13.4]
  103828556: poly(A)-specific ribonuclease PARN-like [K01148; EC 3.1.13.4]
  103871015: poly(A)-specific ribonuclease PARN [K01148; EC 3.1.13.4]
  103830833: polyadenylate-binding protein 5 [K13126]
  103834441: polyadenylate-binding protein 2 [K13126]
  103831686: polyadenylate-binding protein 5 [K13126]
  103835691: polyadenylate-binding protein 3 [K13126]
  103842418: polyadenylate-binding protein 4 isoform X1 [K13126]
  103844362: polyadenylate-binding protein 2 isoform X1 [K13126]
  103842244: polyadenylate-binding protein 2 isoform X1 [K13126]
  103841151: 30S ribosomal protein 2, chloroplastic [K13126]
  103848533: 30S ribosomal protein 2, chloroplastic-like [K13126]
  103869619: polyadenylate-binding protein 2 isoform X1 [K13126]
  103860422: polyadenylate-binding protein 2 isoform X1 [K13126]
  103863484: 30S ribosomal protein 2, chloroplastic [K13126]
  103864463: polyadenylate-binding protein 4 [K13126]
  103871402: polyadenylate-binding protein 8 [K13126]
  103864009: uncharacterized protein LOC103864009 isoform X1 [K13126]
  103870139: polyadenylate-binding protein 6 [K13126]
  103852731: polyadenylate-binding protein, cytoplasmic and nuclear isoform X1 [K13126]
  103864844: polyadenylate-binding protein 6 [K13126]
  103836395: mRNA-decapping enzyme-like protein isoform X2 [K12611; EC 3.-.-.-]
  103843401: mRNA-decapping enzyme-like protein [K12611; EC 3.-.-.-]
  103871583: mRNA-decapping enzyme-like protein [K12611; EC 3.-.-.-]
  103846561: mRNA-decapping enzyme subunit 2 [K12613; EC 3.6.1.62]
  103850880: mRNA-decapping enzyme subunit 2 [K12613; EC 3.6.1.62]
  103863983: mRNA-decapping enzyme subunit 2 [K12613; EC 3.6.1.62]
  103863984: mRNA-decapping enzyme subunit 2 [K12613; EC 3.6.1.62]
  117133483: mRNA-decapping enzyme subunit 2-like [K12613; EC 3.6.1.62]
  117133484: mRNA-decapping enzyme subunit 2-like [K12613; EC 3.6.1.62]
  117133485: mRNA-decapping enzyme subunit 2-like [K12613; EC 3.6.1.62]
  117133486: mRNA-decapping enzyme subunit 2-like [K12613; EC 3.6.1.62]
  103836901: DEAD-box ATP-dependent RNA helicase 8 isoform X1 [K12614; EC 5.6.2.7]
  103830288: DEAD-box ATP-dependent RNA helicase 12 [K12614; EC 5.6.2.7]
  103841951: DEAD-box ATP-dependent RNA helicase 12 [K12614; EC 5.6.2.7]
  103858860: DEAD-box ATP-dependent RNA helicase 8 [K12614; EC 5.6.2.7]
  103866240: DEAD-box ATP-dependent RNA helicase 6 [K12614; EC 5.6.2.7]
  117125612: enhancer of mRNA-decapping protein 4 [K12616]
  103869095: protein PAT1 homolog 1 [K12617]
  103834665: protein PAT1 homolog 1 isoform X1 [K12617]
  103871463: protein PAT1 homolog 2 [K12617]
  103830497: protein PAT1 homolog [K12617]
  103832387: protein PAT1 homolog [K12617]
  103872452: protein PAT1 homolog isoform X1 [K12617]
  103828020: 5'-3' exoribonuclease 2 [K12619; EC 3.1.13.-]
  103832011: 5'-3' exoribonuclease 3 isoform X1 [K12619; EC 3.1.13.-]
  103852968: 5'-3' exoribonuclease 3 isoform X1 [K12619; EC 3.1.13.-]
  103870068: sm-like protein LSM1B [K12620]
  103842307: sm-like protein LSM1B [K12620]
  103842663: sm-like protein LSM1A [K12620]
  103859552: sm-like protein LSM1B [K12620]
  103844517: sm-like protein LSM2 [K12621]
  103836620: sm-like protein LSM2 [K12621]
  103830597: sm-like protein LSM3B [K12622]
  103832139: sm-like protein LSM3B [K12622]
  103872911: sm-like protein LSM3A [K12622]
  103853050: sm-like protein LSM3B [K12622]
  103874515: sm-like protein LSM4 [K12623]
  103837167: sm-like protein LSM4 [K12623]
  103837268: sm-like protein LSM5 [K12624]
  103854566: sm-like protein LSM5 [K12624]
  103830231: sm-like protein LSM36B [K12625]
  103841827: sm-like protein LSM6A [K12625]
  103862924: sm-like protein LSM6A [K12625]
  103875380: sm-like protein LSM7 [K12626]
  103853921: sm-like protein LSM7 [K12626]
  103831065: sm-like protein LSM8 [K12627]
  103852294: sm-like protein LSM8 [K12627]
  103868025: cytosolic enolase 3 [K01689; EC 4.2.1.11]
  103831877: enolase 1, chloroplastic [K01689; EC 4.2.1.11]
  103867274: bifunctional enolase 2/transcriptional activator [K01689; EC 4.2.1.11]
  103865552: bifunctional enolase 2/transcriptional activator [K01689; EC 4.2.1.11]
  103857629: bifunctional enolase 2/transcriptional activator [K01689; EC 4.2.1.11]
  103846477: polyribonucleotide nucleotidyltransferase 2, mitochondrial [K00962; EC 2.7.7.8]
  103834615: polyribonucleotide nucleotidyltransferase 2, mitochondrial-like [K00962; EC 2.7.7.8]
  103855181: polyribonucleotide nucleotidyltransferase 1, chloroplastic isoform X1 [K00962; EC 2.7.7.8]
  103859008: polyribonucleotide nucleotidyltransferase 1, chloroplastic isoform X1 [K00962; EC 2.7.7.8]
  103856086: polyribonucleotide nucleotidyltransferase 2, mitochondrial [K00962; EC 2.7.7.8]
  103866006: ATP-dependent 6-phosphofructokinase 3 isoform X2 [K00850; EC 2.7.1.11]
  103850396: ATP-dependent 6-phosphofructokinase 6 [K00850; EC 2.7.1.11]
  103853791: ATP-dependent 6-phosphofructokinase 1 [K00850; EC 2.7.1.11]
  103845096: ATP-dependent 6-phosphofructokinase 7 [K00850; EC 2.7.1.11]
  103837888: ATP-dependent 6-phosphofructokinase 5, chloroplastic [K00850; EC 2.7.1.11]
  103851815: ATP-dependent 6-phosphofructokinase 7-like [K00850; EC 2.7.1.11]
  103827616: ATP-dependent 6-phosphofructokinase 2 [K00850; EC 2.7.1.11]
  103835074: ATP-dependent 6-phosphofructokinase 5, chloroplastic [K00850; EC 2.7.1.11]
  103856808: ATP-dependent 6-phosphofructokinase 7 [K00850; EC 2.7.1.11]
  103868514: ATP-dependent 6-phosphofructokinase 5, chloroplastic-like [K00850; EC 2.7.1.11]
  103860608: ATP-dependent 6-phosphofructokinase 4, chloroplastic [K00850; EC 2.7.1.11]
  117133897: ATP-dependent 6-phosphofructokinase 5, chloroplastic-like [K00850; EC 2.7.1.11]
  103835057: heat shock 70 kDa protein 9, mitochondrial isoform X1 [K04043]
  103850369: heat shock 70 kDa protein 10, mitochondrial isoform X1 [K04043]
  103855827: heat shock 70 kDa protein 10, mitochondrial [K04043]
  103856835: heat shock 70 kDa protein 9, mitochondrial [K04043]
  103829780: ruBisCO large subunit-binding protein subunit beta, chloroplastic [K04077; EC 5.6.1.7]
  103832584: ruBisCO large subunit-binding protein subunit beta, chloroplastic [K04077; EC 5.6.1.7]
  103870129: chaperonin 60 subunit beta 2, chloroplastic isoform X1 [K04077; EC 5.6.1.7]
  103829178: chaperonin 60 subunit beta 4, chloroplastic isoform X1 [K04077; EC 5.6.1.7]
  103867556: chaperonin CPN60-like 1, mitochondrial [K04077; EC 5.6.1.7]
  103859538: chaperonin CPN60-like 2, mitochondrial [K04077; EC 5.6.1.7]
  103859519: chaperonin 60 subunit beta 2, chloroplastic isoform X1 [K04077; EC 5.6.1.7]
  103857477: chaperonin CPN60, mitochondrial [K04077; EC 5.6.1.7]
  103865253: chaperonin CPN60-like 1, mitochondrial [K04077; EC 5.6.1.7]
  103860022: chaperonin CPN60, mitochondrial [K04077; EC 5.6.1.7]
  103856922: chaperonin 60 subunit beta 3, chloroplastic [K04077; EC 5.6.1.7]
